# Fructose and mannose metabolism - Candidatus Tachikawaea gelatinosa
KEGG pathway sbw00051
Organism: Candidatus Tachikawaea gelatinosa (Prokaryotes > Bacteria > Enterobacteria > Tachikawaea)
The steps and any description are KEGG's general ones. This genome's genes are matched to them by orthology.
Only part of this genome's gene assignments is listed here.
Class: Metabolism > Carbohydrate metabolism

Reactions
* D-Fructose 6-phosphate => D-Fructose 1,6-bisphosphate. ATP + D-Fructose 6-phosphate <=> ADP + D-Fructose 1,6-bisphosphate (R00756, EC 2.7.1.11). Catalysed by 6-phosphofructokinase 1: pfkA (TGUWTKB_1760).
* D-Fructose 1,6-bisphosphate <=> D-Glyceraldehyde 3-phosphate. D-Fructose 1,6-bisphosphate <=> Glycerone phosphate + D-Glyceraldehyde 3-phosphate (R01068, EC 4.1.2.13). Catalysed by fructose-bisphosphate aldolase, class II: fbaA (TGUWTKB_4500).
* D-Glyceraldehyde 3-phosphate <=> Glycerone phosphate (R01015, EC 5.3.1.1). Catalysed by triosephosphate isomerase (TIM): tpiA (TGUWTKB_4160).
* D-Fructose 1-phosphate <=> Glycerone phosphate + D-Glyceraldehyde (R02568, EC 4.1.2.13). Catalysed by fructose-bisphosphate aldolase, class II: fbaA.
